Glycogen biosynthesis in Marinomonas aquiplantarum

Class: Glycan biosynthesis. Proteins placed by automatic annotation (unreviewed entries).

Member: glucose-1-phosphate adenylyltransferase (EC 2.7.7.27). Genes: glgC (DFP76_102414, A0A366D4Q4)
  alpha-D-glucose 1-phosphate + ATP + H(+) = ADP-alpha-D-glucose + diphosphate [RHEA:12120]
Member: starch synthase (EC 2.4.1.21). Genes: glgA (DFP76_102413, A0A366D4N1)
  [(1->4)-alpha-D-glucosyl](n) + ADP-alpha-D-glucose = [(1->4)-alpha-D-glucosyl](n+1) + ADP + H(+) [RHEA:18189]
Other members. Genes: glgB (DFP76_103280, A0A366D232)
